MapMan bin: Protein homeostasis > ubiquitin-proteasome system > 26S proteasome > 19S regulatory particle > non-ATPase components > regulatory component RPN3
Species: Carica papaya
Database: MapMan bin assignment (PLAZA 5.0)
Identifier: 19.2.5.2.2.3
Parent bin: Protein homeostasis > ubiquitin-proteasome system > 26S proteasome > 19S regulatory particle > non-ATPase components

Genes assigned to this bin (2):
- Cpa.g.sc26.279
- Cpa.g.sc20.101
